One subsystem of EMBL GEMs Oleibacter marinus DSM 24913, a genome-scale metabolic model of Oleibacter marinus DSM 24913: 11 reactions and 9 genes.
The model file names no subsystems; reactions are grouped by the subsystem or pathway that their identifiers have in BiGG, VMH, KEGG or MetaCyc, so a group may be only a fragment of its pathway.

1. Glucose 6-phosphate dehydrogenase, EC 1.1.1.49
   D-Glucose 6-phosphate + NADP+ <-> 6-phospho-D-glucono-1,5-lactone + H+ + NADPH  (cytosol)
   Genes: WP_076516147.1

2. 6-phosphogluconolactonase, EC 3.1.1.31
   6-phospho-D-glucono-1,5-lactone + H2O -> 6-Phospho-D-gluconate + H+  (cytosol)
   Genes: WP_068440872.1

3. 6-phosphogluconate dehydratase, EC 4.2.1.12
   6-Phospho-D-gluconate -> 2-Dehydro-3-deoxy-D-gluconate 6-phosphate + H2O  (cytosol)
   Genes: WP_076516149.1

4. 2-dehydro-3-deoxy-phosphogluconate aldolase, EC 4.1.2.55
   2-Dehydro-3-deoxy-D-gluconate 6-phosphate -> Glyceraldehyde 3-phosphate + Pyruvate  (cytosol)
   Genes: WP_076516151.1

5. Transaldolase, EC 2.2.1.2
   Glyceraldehyde 3-phosphate + Sedoheptulose 7-phosphate <-> D-Erythrose 4-phosphate + D-Fructose 6-phosphate  (cytosol)
   Genes: WP_076517751.1

6. Transketolase, EC 2.2.1.1
   D-Erythrose 4-phosphate + D-Xylulose 5-phosphate <-> D-Fructose 6-phosphate + Glyceraldehyde 3-phosphate  (cytosol)
   Genes: WP_076515653.1

7. Transketolase, EC 2.2.1.1
   Alpha-D-Ribose 5-phosphate + D-Xylulose 5-phosphate <-> Glyceraldehyde 3-phosphate + Sedoheptulose 7-phosphate  (cytosol)
   Genes: WP_076515653.1

8. Glucose 6 phosphate isomerase, EC 5.3.1.9
   D-Glucose 6-phosphate <-> Beta D glucose 6 phosphate  (cytosol)
   Genes: WP_076516571.1

9. Beta-D-Glucose-6-phosphate NADP+ 1-oxoreductase, EC 1.1.1.49
   NADP+ + Beta D glucose 6 phosphate -> 6-phospho-D-glucono-1,5-lactone + H+ + NADPH  (cytosol)
   Genes: WP_076516147.1

10. Ribose-5-phosphate isomerase, EC 5.3.1.6
   Alpha-D-Ribose 5-phosphate <-> D-Ribulose 5-phosphate  (cytosol)
   Genes: WP_076514486.1

11. Ribulose 5-phosphate 3-epimerase, EC 5.1.3.1
   D-Ribulose 5-phosphate <-> D-Xylulose 5-phosphate  (cytosol)
   Genes: WP_076513507.1

Subsystem: Pentose phosphate pathway